AGORA2 Acinetobacter haemolyticus ATCC 19194: Glycolysis/gluconeogenesis
Organism: Acinetobacter haemolyticus ATCC 19194
25 reactions and 42 genes.

- Ethanol + NAD+ ⇌ Acetaldehyde + H+ + NADH in the cytosol. alcohol dehydrogenase (ethanol) (EC 1.1.1.1, 1.1.1.71), encoded by (HMPREF0015_RS05435 or DS737_RS03760 or mdh or WP_004638884.1 or HMPREF0015_RS00800 or WP_004637257.1 or HMPREF0015_RS07875 or HMPREF0015_RS12340) or (DS737_RS03760 or mdh or HMPREF0015_RS05435 or WP_004637257.1 or HMPREF0015_RS12340 or HMPREF0015_RS07875 or WP_004638884.1 or HMPREF0015_RS00800).
- Acetaldehyde + H2O + NAD+ → Acetate + 2 H+ + NADH in the cytosol. Aldehyde Dehydrogenase (Acetaldehyde, NAD) (EC 1.2.1.3, 1.2.1.5), encoded by WP_004637296.1 or HMPREF0015_RS10035 or HMPREF0015_RS10775 or HMPREF0015_RS12650 or HMPREF0015_RS05420 or HMPREF0015_RS10030 or WP_042874197.1 or WP_004639788.1.
- Acetate + ATP + CoA → Acetyl-CoA + AMP + Diphosphate in the cytosol. Acetyl Coenzyme A Synthetase (EC 6.2.1.1), encoded by WP_004641503.1 or HMPREF0015_RS15270.
- S-Acetyldihydrolipoamide + CoA ⇌ Acetyl-CoA + dihydrolipoamide in the cytosol. pyruvate dehydrogenase (dihydrolipoamide) reversible (EC 2.3.1.12), encoded by HMPREF0015_RS15360.
- dihydrolipoamide + NAD+ → H+ + lipoamide + NADH in the cytosol. pyruvate dehydrogenase (dihydrolipoamide dehydrogenase) (EC 1.8.1.4), encoded by HMPREF0015_RS12240.
- D-Glyceraldehyde + H2O + NAD+ → D-glycerate + 2 H+ + NADH in the cytosol. aldehyde dehydrogenase D glyceraldehyde NAD, encoded by HMPREF0015_RS05420 or HMPREF0015_RS10030 or WP_042874197.1 or WP_004639788.1 or WP_004637296.1 or HMPREF0015_RS10035 or HMPREF0015_RS10775 or HMPREF0015_RS12650.
- D-Glycerate 2-phosphate ⇌ H2O + Phosphoenolpyruvate in the cytosol. Enolase (EC 4.2.1.11), encoded by 707232.3.287_3.peg.
- ADP + H+ + Phosphoenolpyruvate → ATP + Pyruvate in the cytosol. Pyruvate Kinase (EC 2.7.1.40), no gene assigned.
- ATP + H2O + Pyruvate → AMP + 2 H+ + Phosphoenolpyruvate + phosphate in the cytosol. phosphoenolpyruvate synthase (EC 2.7.9.2), encoded by WP_004637300.1 or ppsA or HMPREF0015_RS06775.
- ATP + D-Fructose 1-phosphate → ADP + D-Fructose 1,6-bisphosphate + H+ in the cytosol. fructose-1-phosphate kinase (EC 2.7.1.56), encoded by (HMPREF0015_RS11570 or WP_004640082.1) and unknown gene.
- D-Fructose 1,6-bisphosphate ⇌ Dihydroxyacetone phosphate + Glyceraldehyde 3-phosphate in the cytosol. Fructose-Bisphosphate Aldolase (EC 4.1.2.13), encoded by 707232.3.380_5.peg.
- Dihydroxyacetone phosphate ⇌ Glyceraldehyde 3-phosphate in the cytosol. Triose-Phosphate Isomerase (EC 5.3.1.1), encoded by 707232.3.2081_45.peg.
- Glyceraldehyde 3-phosphate + NAD+ + phosphate ⇌ 3-Phospho-D-glyceroyl phosphate + H+ + NADH in the cytosol. Glyceraldehyde-3-Phosphate Dehydrogenase (EC 1.2.1.12, 1.2.1.59), encoded by 707232.3.2882_11.peg.
- 3-Phospho-D-glyceroyl phosphate ⇌ 2,3-bisphosphonato-D-glycerate(5-) + H+ in the cytosol. Diphosphoglyceromutase (EC 5.4.2.4), encoded by WP_004638204.1 or WP_004637415.1 or HMPREF0015_RS01430.
- Glyceraldehyde 3-phosphate + NADP+ + phosphate ⇌ 3-Phospho-D-glyceroyl phosphate + H+ + NADPH in the cytosol. D-Glyceraldehyde-3-phosphate:NADP+ oxidoreductase(phosphorylating) (EC 1.2.1.13, 1.2.1.59), encoded by 707232.3.785_15.peg.
- 3-Phospho-D-glycerate + ATP ⇌ 3-Phospho-D-glyceroyl phosphate + ADP in the cytosol. Phosphoglycerate Kinase (EC 2.7.2.3), encoded by 707232.3.449_30.peg.
- D-Fructose 1,6-bisphosphate + H2O → D-Fructose 6-phosphate + phosphate in the cytosol. Fructose-Bisphosphatase (EC 3.1.3.11), encoded by 707232.3.848_8.peg.
- beta-D-glucose 6-phosphate ⇌ D-Fructose 6-phosphate in the cytosol. beta-D-Glucose 6-phosphate ketol-isomerase (EC 5.3.1.9), encoded by WP_004637414.1 or HMPREF0015_RS01425.
- D-Glucose 6-phosphate ⇌ D-Fructose 6-phosphate in the cytosol. Glucose-6-Phosphate Isomerase (EC 5.3.1.9), encoded by 707232.3.1832_27.peg.
- 3-Phospho-D-erythronate ⇌ H2O + Phosphoenol-4-deoxy-3-tetrulosonate in the cytosol. 3-Phospho-D-erythronate hydro-lyase, encoded by HMPREF0015_RS05250.
- GTP + Oxaloacetate → CO2 + GDP + Phosphoenolpyruvate in the cytosol. Phosphoenolpyruvate Carboxykinase (GTP) (EC 4.1.1.32), encoded by 707232.3.2677_21.peg.
- ATP + D-Tagatose 6-phosphate → ADP + H+ + D-Tagatose 1,6-biphosphate in the cytosol. Phosphofructokinase (EC 2.7.1.11), encoded by (unknown gene and (WP_004640082.1 or HMPREF0015_RS11570)) or WP_004638156.1.
- D-Glycerate 2-phosphate ⇌ 3-Phospho-D-glycerate in the cytosol. Phosphoglycerate Mutase (EC 5.4.2.1, 5.4.2.11, 5.4.2.12), encoded by 707232.3.1996_34.peg.
- D-Glucose 1-phosphate ⇌ D-Glucose 6-phosphate in the cytosol. Phosphoglucomutase (EC 5.4.2.2, 5.4.2.5, 5.4.2.8), no gene assigned.
- D-Glucose 6-phosphate ⇌ beta-D-glucose 6-phosphate in the cytosol. alpha-D-Glucose 6-phosphate ketol-isomerase (EC 5.3.1.9), encoded by WP_004637414.1 or HMPREF0015_RS01425.

Genes: WP_004641503.1, HMPREF0015_RS15270, HMPREF0015_RS05435, DS737_RS03760, mdh, WP_004638884.1, HMPREF0015_RS00800, WP_004637257.1, HMPREF0015_RS07875, HMPREF0015_RS12340, WP_004637296.1, HMPREF0015_RS10035, HMPREF0015_RS10775, HMPREF0015_RS12650, HMPREF0015_RS05420, HMPREF0015_RS10030, WP_042874197.1, WP_004639788.1, WP_004638204.1, WP_004637415.1, HMPREF0015_RS01430, 707232.3.287_3.peg, 707232.3.380_5.peg, 707232.3.848_8.peg, HMPREF0015_RS11570, WP_004640082.1, WP_004637414.1, HMPREF0015_RS01425, 707232.3.2882_11.peg, 707232.3.785_15.peg, HMPREF0015_RS15360, HMPREF0015_RS12240, HMPREF0015_RS05250, 707232.3.2677_21.peg, WP_004638156.1, 707232.3.1832_27.peg, 707232.3.449_30.peg, 707232.3.1996_34.peg, WP_004637300.1, ppsA, HMPREF0015_RS06775, 707232.3.2081_45.peg